D-glucarate degradation in Streptomyces mangrovisoli

Class: Carbohydrate acid metabolism. Proteins placed by automatic annotation (unreviewed entries).

Sub-pathway: 2,5-dioxopentanoate from D-glucarate
Step 2 of 2: 5-dehydro-4-deoxyglucarate dehydratase (EC 4.2.1.41). Genes: WN71_035770 (A0A1J4NL49), WN71_027340 (A0A1J4NQK5)
  5-dehydro-4-deoxy-D-glucarate + H(+) = 2,5-dioxopentanoate + CO2 + H2O [RHEA:24608]
